A KEGG organism pathway
Organism: Cotesia glomerata (Eukaryotes > Animals > Insects > Hymenoptera)
Genes are placed on KEGG's reference pathway by orthology. The organism may not use every step.
Only part of this genome's gene assignments is listed here.

Reaction sequence 1
1. Pyruvate + Thiamin diphosphate => 2-(alpha-Hydroxyethyl)thiamine diphosphate. Pyruvate + Thiamin diphosphate <=> 2-(alpha-Hydroxyethyl)thiamine diphosphate + CO2 (R00014, EC 1.2.4.1). Catalysed by pyruvate dehydrogenase E1 component subunit alpha: 123263819; pyruvate dehydrogenase E1 component subunit beta: Pdhb (123259862).
2. 2-(alpha-Hydroxyethyl)thiamine diphosphate + Enzyme N6-(lipoyl)lysine <=> [Dihydrolipoyllysine-residue acetyltransferase] S-acetyldihydrolipoyllysine + Thiamin diphosphate (R03270, EC 1.2.4.1). Catalysed by pyruvate dehydrogenase E1 component subunit alpha: 123263819; pyruvate dehydrogenase E1 component subunit beta: Pdhb.
3. [Dihydrolipoyllysine-residue acetyltransferase] S-acetyldihydrolipoyllysine => Acetyl-CoA + Enzyme N6-(dihydrolipoyl)lysine. Acetyl-CoA + Enzyme N6-(dihydrolipoyl)lysine <=> CoA + [Dihydrolipoyllysine-residue acetyltransferase] S-acetyldihydrolipoyllysine (R02569, EC 2.3.1.12). Catalysed by pyruvate dehydrogenase E2 component (dihydrolipoyllysine-residue acetyltransferase): muc (123261709), 123273975.
- Alternative to steps 1-3: Pyruvate => Acetyl-CoA. Pyruvate + CoA + NAD+ <=> Acetyl-CoA + CO2 + NADH + H+ (R00209, EC 1.2.1.104). Catalysed by pyruvate dehydrogenase E1 component subunit alpha: 123263819; pyruvate dehydrogenase E1 component subunit beta: Pdhb; dihydrolipoyl dehydrogenase: 123260378; pyruvate dehydrogenase E2 component (dihydrolipoyllysine-residue acetyltransferase): muc, 123273975.
4. Enzyme N6-(dihydrolipoyl)lysine <=> Enzyme N6-(lipoyl)lysine. Enzyme N6-(dihydrolipoyl)lysine + NAD+ <=> Enzyme N6-(lipoyl)lysine + NADH + H+ (R07618, EC 1.8.1.4). Catalysed by dihydrolipoyl dehydrogenase: 123260378.

Reaction sequence 2
1. Glycine + Lipoylprotein <=> [Protein]-S8-aminomethyldihydrolipoyllysine + CO2 (R03425, EC 1.4.4.2). Catalysed by glycine cleavage system P protein (glycine dehydrogenase): 123261784.
2. [Protein]-S8-aminomethyldihydrolipoyllysine + Tetrahydrofolate <=> Dihydrolipoylprotein + 5,10-Methylenetetrahydrofolate + Ammonia (R04125, EC 2.1.2.10). Catalysed by glycine cleavage system T protein (aminomethyltransferase): 123269355.
3. Dihydrolipoylprotein <=> Lipoylprotein. Dihydrolipoylprotein + NAD+ <=> Lipoylprotein + NADH + H+ (R03815, EC 1.8.1.4). Catalysed by dihydrolipoyl dehydrogenase: 123260378.
4. From the substrate of step 2: Glycine + Tetrahydrofolate => Ammonia + 5,10-Methylenetetrahydrofolate. Glycine + Tetrahydrofolate + NAD+ <=> 5,10-Methylenetetrahydrofolate + Ammonia + CO2 + NADH + H+ (R01221, EC 1.4.1.27). Catalysed by glycine cleavage system P protein (glycine dehydrogenase): 123261784; dihydrolipoyl dehydrogenase: 123260378; glycine cleavage system T protein (aminomethyltransferase): 123269355; glycine cleavage system H protein: ppl (123267145).

Reaction sequence 3
1. Octanoyl-[acp] => [Glycine cleavage system H]-N6-octanoyl-L-lysine. Octanoyl-[acp] + Glycine cleavage system H <=> [Glycine cleavage system H]-N6-octanoyl-L-lysine + Acyl-carrier protein (R12428, EC 2.3.1.181). Catalysed by lipoyl(octanoyl) transferase 2: Lipt2 (123266254).
2. [Glycine cleavage system H]-N6-octanoyl-L-lysine => Dihydrolipoylprotein. [Glycine cleavage system H]-N6-octanoyl-L-lysine + [Fe-S] cluster scaffold protein carrying a [4Fe-4S]2+ cluster + 2 S-Adenosyl-L-methionine + 2 Reduced [2Fe-2S] ferredoxin + 8 H+ <=> Dihydrolipoylprotein + [Fe-S] cluster scaffold protein + 2 Hydrogen sulfide + 4 Fe2+ + 2 L-Methionine + 2 5'-Deoxyadenosine + 2 Oxidized [2Fe-2S] ferredoxin (R12424, EC 2.8.1.8). Catalysed by lipoyl synthase: Las (123263998).
3. Dihydrolipoylprotein => Enzyme N6-(dihydrolipoyl)lysine. Dihydrolipoylprotein + Lipoyl-carrier protein E2 <=> Glycine cleavage system H + Enzyme N6-(dihydrolipoyl)lysine (R12432, EC 2.3.1.204). Catalysed by lipoyltransferase 1: Lipt1 (123274934).

Reaction sequence 4
1. Octanoyl-[acp] => [Lipoyl-carrier protein E2]-N6-octanoyl-L-lysine. Octanoyl-[acp] + Lipoyl-carrier protein E2 <=> [Lipoyl-carrier protein E2]-N6-octanoyl-L-lysine + Acyl-carrier protein (R12427, EC 2.3.1.181). Catalysed by lipoyltransferase 1: Lipt1.
2. [Lipoyl-carrier protein E2]-N6-octanoyl-L-lysine => Enzyme N6-(dihydrolipoyl)lysine. [Lipoyl-carrier protein E2]-N6-octanoyl-L-lysine + [Fe-S] cluster scaffold protein carrying a [4Fe-4S]2+ cluster + 2 S-Adenosyl-L-methionine + 2 Reduced [2Fe-2S] ferredoxin + 8 H+ <=> Enzyme N6-(dihydrolipoyl)lysine + [Fe-S] cluster scaffold protein + 2 Hydrogen sulfide + 4 Fe2+ + 2 L-Methionine + 2 5'-Deoxyadenosine + 2 Oxidized [2Fe-2S] ferredoxin (R12423, EC 2.8.1.8). Catalysed by lipoyl synthase: Las.
3. From the substrate of step 1: Octanoyl-[acp] => [Glycine cleavage system H]-N6-octanoyl-L-lysine. Reaction R12428 (Lipt2), as in step 1 of reaction sequence 3.
4. [Glycine cleavage system H]-N6-octanoyl-L-lysine => Dihydrolipoylprotein. Reaction R12424 (Las), as in step 2 of reaction sequence 3.

Further reactions
- Links Enzyme N6-(dihydrolipoyl)lysine + 2-Methylpropanoyl-CoA and [Dihydrolipoyllysine-residue (2-methylpropanoyl)transferase] S-(2-methylpropanoyl)dihydrolipoyllysine. 2-Methylpropanoyl-CoA + Enzyme N6-(dihydrolipoyl)lysine <=> CoA + [Dihydrolipoyllysine-residue (2-methylpropanoyl)transferase] S-(2-methylpropanoyl)dihydrolipoyllysine (R02662, EC 2.3.1.168). Catalysed by 2-oxoisovalerate dehydrogenase E2 component (dihydrolipoyl transacylase): Dbct (123261908).
- Links Enzyme N6-(dihydrolipoyl)lysine + (S)-2-Methylbutanoyl-CoA and [Dihydrolipoyllysine-residue (2-methylpropanoyl)transferase] S-(2-methylbutanoyl)dihydrolipoyllysine. (S)-2-Methylbutanoyl-CoA + Enzyme N6-(dihydrolipoyl)lysine <=> CoA + [Dihydrolipoyllysine-residue (2-methylpropanoyl)transferase] S-(2-methylbutanoyl)dihydrolipoyllysine (R03174, EC 2.3.1.168). Catalysed by 2-oxoisovalerate dehydrogenase E2 component (dihydrolipoyl transacylase): Dbct.
- Links Enzyme N6-(dihydrolipoyl)lysine + 3-Methylbutanoyl-CoA and [Dihydrolipoyllysine-residue (2-methylpropanoyl)transferase] S-(3-methylbutanoyl)dihydrolipoyllysine. 3-Methylbutanoyl-CoA + Enzyme N6-(dihydrolipoyl)lysine <=> CoA + [Dihydrolipoyllysine-residue (2-methylpropanoyl)transferase] S-(3-methylbutanoyl)dihydrolipoyllysine (R04097, EC 2.3.1.168). Catalysed by 2-oxoisovalerate dehydrogenase E2 component (dihydrolipoyl transacylase): Dbct.
- Links Thiamin diphosphate + 3-Methyl-2-oxobutanoic acid and 2-Methyl-1-hydroxypropyl-ThPP. 3-Methyl-2-oxobutanoic acid + Thiamin diphosphate <=> 2-Methyl-1-hydroxypropyl-ThPP + CO2 (R07599, EC 1.2.4.4). Catalysed by 2-oxoisovalerate dehydrogenase E1 component subunit alpha: BckdhA (123259856); 2-oxoisovalerate dehydrogenase E1 component subunit beta: BckdhB (123270557).
- Links 2-Methyl-1-hydroxypropyl-ThPP + Enzyme N6-(lipoyl)lysine and Thiamin diphosphate + [Dihydrolipoyllysine-residue (2-methylpropanoyl)transferase] S-(2-methylpropanoyl)dihydrolipoyllysine. 2-Methyl-1-hydroxypropyl-ThPP + Enzyme N6-(lipoyl)lysine <=> [Dihydrolipoyllysine-residue (2-methylpropanoyl)transferase] S-(2-methylpropanoyl)dihydrolipoyllysine + Thiamin diphosphate (R07600, EC 1.2.4.4). Catalysed by 2-oxoisovalerate dehydrogenase E1 component subunit alpha: BckdhA; 2-oxoisovalerate dehydrogenase E1 component subunit beta: BckdhB.
- Links Thiamin diphosphate + 4-Methyl-2-oxopentanoate and 3-Methyl-1-hydroxybutyl-ThPP. 4-Methyl-2-oxopentanoate + Thiamin diphosphate <=> 3-Methyl-1-hydroxybutyl-ThPP + CO2 (R07601, EC 1.2.4.4). Catalysed by 2-oxoisovalerate dehydrogenase E1 component subunit alpha: BckdhA; 2-oxoisovalerate dehydrogenase E1 component subunit beta: BckdhB.
- Links 3-Methyl-1-hydroxybutyl-ThPP + Enzyme N6-(lipoyl)lysine and Thiamin diphosphate + [Dihydrolipoyllysine-residue (2-methylpropanoyl)transferase] S-(3-methylbutanoyl)dihydrolipoyllysine. 3-Methyl-1-hydroxybutyl-ThPP + Enzyme N6-(lipoyl)lysine <=> [Dihydrolipoyllysine-residue (2-methylpropanoyl)transferase] S-(3-methylbutanoyl)dihydrolipoyllysine + Thiamin diphosphate (R07602, EC 1.2.4.4). Catalysed by 2-oxoisovalerate dehydrogenase E1 component subunit alpha: BckdhA; 2-oxoisovalerate dehydrogenase E1 component subunit beta: BckdhB.
- Links Thiamin diphosphate + (S)-3-Methyl-2-oxopentanoic acid and 2-Methyl-1-hydroxybutyl-ThPP. (S)-3-Methyl-2-oxopentanoic acid + Thiamin diphosphate <=> 2-Methyl-1-hydroxybutyl-ThPP + CO2 (R07603, EC 1.2.4.4). Catalysed by 2-oxoisovalerate dehydrogenase E1 component subunit alpha: BckdhA; 2-oxoisovalerate dehydrogenase E1 component subunit beta: BckdhB.
- Links 2-Methyl-1-hydroxybutyl-ThPP + Enzyme N6-(lipoyl)lysine and Thiamin diphosphate + [Dihydrolipoyllysine-residue (2-methylpropanoyl)transferase] S-(2-methylbutanoyl)dihydrolipoyllysine. 2-Methyl-1-hydroxybutyl-ThPP + Enzyme N6-(lipoyl)lysine <=> [Dihydrolipoyllysine-residue (2-methylpropanoyl)transferase] S-(2-methylbutanoyl)dihydrolipoyllysine + Thiamin diphosphate (R07604, EC 1.2.4.4). Catalysed by 2-oxoisovalerate dehydrogenase E1 component subunit alpha: BckdhA; 2-oxoisovalerate dehydrogenase E1 component subunit beta: BckdhB.
- Thiamin diphosphate + 2-Oxoadipate => 4-Carboxy-1-hydroxybutyryl-ThPP. 2-Oxoadipate + Thiamin diphosphate <=> 4-Carboxy-1-hydroxybutyryl-ThPP + CO2 (R13166, EC 1.2.4.-). Catalysed by 2-oxoadipate dehydrogenase E1 component: 123262882.
- 4-Carboxy-1-hydroxybutyryl-ThPP + Enzyme N6-(lipoyl)lysine <=> [Dihydrolipoyllysine-residue succinyltransferase] S-glutaryldihydrolipoyllysine + Thiamin diphosphate (R13167, EC 1.2.4.-). Catalysed by 2-oxoadipate dehydrogenase E1 component: 123262882.
- [Dihydrolipoyllysine-residue succinyltransferase] S-glutaryldihydrolipoyllysine => Enzyme N6-(dihydrolipoyl)lysine + Glutaryl-CoA. Glutaryl-CoA + Enzyme N6-(dihydrolipoyl)lysine <=> CoA + [Dihydrolipoyllysine-residue succinyltransferase] S-glutaryldihydrolipoyllysine (R02571, EC 2.3.1.61). Catalysed by 2-oxoglutarate dehydrogenase E2 component (dihydrolipoamide succinyltransferase): 123274611.
- [Dihydrolipoyllysine-residue succinyltransferase] S-succinyldihydrolipoyllysine => Succinyl-CoA + Enzyme N6-(dihydrolipoyl)lysine. Succinyl-CoA + Enzyme N6-(dihydrolipoyl)lysine <=> CoA + [Dihydrolipoyllysine-residue succinyltransferase] S-succinyldihydrolipoyllysine (R02570, EC 2.3.1.61). Catalysed by 2-oxoglutarate dehydrogenase E2 component (dihydrolipoamide succinyltransferase): 123274611.
- Lipoyl-AMP => Enzyme N6-(lipoyl)lysine. Lipoyl-AMP + Lipoyl-carrier protein E2 <=> Enzyme N6-(lipoyl)lysine + AMP (R12450). Catalysed by lipoyltransferase 1: Lipt1.

Name of this pathway: Lipoic acid metabolism - Cotesia glomerata
KEGG pathway cglo00785
Class: Metabolism > Metabolism of cofactors and vitamins

Modules complete in this genome
- Glycine cleavage system (M00621)
- Pyruvate oxidation, pyruvate => acetyl-CoA (M00307)
- Lipoic acid biosynthesis, eukaryotes, octanoyl-ACP => dihydrolipoyl-H (M00882)
- Lipoic acid biosynthesis, animals and bacteria, octanoyl-ACP => dihydrolipoyl-H => dihydrolipoyl-E2 (M00883)
